Organism: Streptomyces diastatochromogenes. Proteins placed by automatic annotation (unreviewed entries).

Sub-pathway: 4-amino-2-methyl-5-diphosphomethylpyrimidine from 5-amino-1-(5-phospho-D-ribosyl)imidazole
Step 2 of 3: hydroxymethylpyrimidine kinase (EC 2.7.1.49); phosphooxymethylpyrimidine kinase (EC 2.7.4.7). Genes: BEK98_32945 (A0A233S4V7)
  4-amino-5-hydroxymethyl-2-methylpyrimidine + ATP = 4-amino-2-methyl-5-(phosphooxymethyl)pyrimidine + ADP + H(+) [RHEA:23096]
  4-amino-2-methyl-5-(phosphooxymethyl)pyrimidine + ATP = 4-amino-2-methyl-5-(diphosphooxymethyl)pyrimidine + ADP [RHEA:19893]

Sub-pathway: thiamine phosphate from 4-amino-2-methyl-5-diphosphomethylpyrimidine and 4-methyl-5-(2-phosphoethyl)-thiazole
Step 1 of 1: thiamine phosphate synthase (EC 2.5.1.3). Genes: thiE (BEK98_31050, A0A233S5X8)
  4-methyl-5-(2-phosphooxyethyl)-thiazole + 4-amino-2-methyl-5-(diphosphooxymethyl)pyrimidine + H(+) = thiamine phosphate + diphosphate [RHEA:22328]
  2-[(2R,5Z)-2-carboxy-4-methylthiazol-5(2H)-ylidene]ethyl phosphate + 4-amino-2-methyl-5-(diphosphooxymethyl)pyrimidine + 2 H(+) = thiamine phosphate + CO2 + diphosphate [RHEA:47844]
  2-(2-carboxy-4-methylthiazol-5-yl)ethyl phosphate + 4-amino-2-methyl-5-(diphosphooxymethyl)pyrimidine + 2 H(+) = thiamine phosphate + CO2 + diphosphate [RHEA:47848]

Sub-pathway: thiamine diphosphate from thiamine phosphate
Step 1 of 1: thiamine-phosphate kinase (EC 2.7.4.16). Genes: thiL (BEK98_32950, A0A233S4Y4)
  thiamine phosphate + ATP = thiamine diphosphate + ADP [RHEA:15913]

Not placed at a step:
Member: glycine oxidase (EC 1.4.3.19). Genes: BEK98_31030 (A0A233S5Y8)
  glycine + O2 + H2O = glyoxylate + H2O2 + NH4(+) [RHEA:11532]
Member: phosphomethylpyrimidine synthase (EC 4.1.99.17). Genes: thiC (BEK98_23360, A0A233SBY6)
  5-amino-1-(5-phospho-beta-D-ribosyl)imidazole + S-adenosyl-L-methionine = 4-amino-2-methyl-5-(phosphooxymethyl)pyrimidine + CO + 5'-deoxyadenosine + formate + L-methionine + 3 H(+) [RHEA:24840]
Member: thiazole synthase (EC 2.8.1.10). Genes: thiG (BEK98_31020, A0A233S689)
  [ThiS sulfur-carrier protein]-C-terminal-Gly-aminoethanethioate + 2-iminoacetate + 1-deoxy-D-xylulose 5-phosphate = [ThiS sulfur-carrier protein]-C-terminal Gly-Gly + 2-[(2R,5Z)-2-carboxy-4-methylthiazol-5(2H)-ylidene]ethyl phosphate + 2 H2O + H(+) [RHEA:26297]

Pathway: thiamine diphosphate biosynthesis (cofactor biosynthesis) in Streptomyces diastatochromogenes.
